Organism: Lupinus albus
Source: MapMan bin assignment (PLAZA 5.0)

Genes assigned to this bin (2):
- Lalb_Chr14g0369711
- Lalb_Chr22g0354441

MapMan bin: Chromatin organisation > post-translational histone modification > histone lysine methylation > AOD group histone demethylase activities > lysine-specific demethylase (LDL3)
Identifier: 12.3.3.7.2
Parent bin: Chromatin organisation > post-translational histone modification > histone lysine methylation > AOD group histone demethylase activities
